Organism: Cimex lectularius. Proteins placed by automatic annotation (unreviewed entries).

Sub-pathway: D-ribose 5-phosphate from beta-D-ribopyranose
Step 2 of 2: ribokinase (EC 2.7.1.15). Genes: 106662766 (A0A8I6RCC9)
  D-ribose + ATP = D-ribose 5-phosphate + ADP + H(+) [RHEA:13697]

Pathway: D-ribose degradation (carbohydrate metabolism) in Cimex lectularius.
